Purine nucleoside salvage in Massilia arenae

Class: Purine metabolism. Proteins placed by automatic annotation (unreviewed entries).

Other members. Genes: xapA (FVD38_04975, A0A5C7G3D7)
